Carbon fixation in photosynthetic organisms - Conchiformibius kuhniae
KEGG pathway ckh00710
Organism: Conchiformibius kuhniae (Prokaryotes > Bacteria > Betaproteobacteria > Conchiformibius)
Derived from the reference map by orthology, which does not show that the pathway is active here.
Class: Metabolism > Energy metabolism

Reactions
- 3-Phospho-D-glyceroyl phosphate => D-Glyceraldehyde 3-phosphate. D-Glyceraldehyde 3-phosphate + Orthophosphate + NAD+ <=> 3-Phospho-D-glyceroyl phosphate + NADH + H+ (R01061, EC 1.2.1.12). Catalysed by glyceraldehyde 3-phosphate dehydrogenase (phosphorylating): gap (LVJ77_07975).
- D-Erythrose 4-phosphate + D-Fructose 6-phosphate => Sedoheptulose 7-phosphate + D-Glyceraldehyde 3-phosphate. Sedoheptulose 7-phosphate + D-Glyceraldehyde 3-phosphate <=> D-Erythrose 4-phosphate + D-Fructose 6-phosphate (R08575, EC 2.2.1.2). Catalysed by transaldolase: tal (LVJ77_00995).
